Organism: Pisum sativum
Source: MapMan bin assignment (PLAZA 5.0)

Component (2):
Psat1g170240, Psat1g170680

Component NUF2 (1):
Psat7g062000

Component SPC25 (2):
Psat4g095560, Psat4g059160

Component MUN/SPC24 (1):
Psat3g124240

MapMan bin: Cell cycle organisation > mitosis and meiosis > chromosome segregation > kinetochore proteins > NDC80 outer kinetochore complex
Identifier: 13.3.2.3.2
Parent bin: Cell cycle organisation > mitosis and meiosis > chromosome segregation > kinetochore proteins
Child terms with annotated genes: Cell cycle organisation > mitosis and meiosis > chromosome segregation > kinetochore proteins > NDC80 outer kinetochore complex > component NDC80 (2); Cell cycle organisation > mitosis and meiosis > chromosome segregation > kinetochore proteins > NDC80 outer kinetochore complex > component NUF2 (1); Cell cycle organisation > mitosis and meiosis > chromosome segregation > kinetochore proteins > NDC80 outer kinetochore complex > component SPC25 (2); Cell cycle organisation > mitosis and meiosis > chromosome segregation > kinetochore proteins > NDC80 outer kinetochore complex > component MUN/SPC24 (1)
